MapMan bin: Vesicle trafficking > post-Golgi trafficking > target membrane fusion > membrane fusion complexes > non-SNARE-type phytolongin
Species: Trifolium pratense
Database: MapMan bin assignment (PLAZA 5.0)
Identifier: 22.3.5.1.6
Parent bin: Vesicle trafficking > post-Golgi trafficking > target membrane fusion > membrane fusion complexes

Genes assigned to this bin (2):
- TPR.G5120
- TPR.G19364
